Organism: Arabidopsis thaliana
Source: MapMan bin assignment (Mercator4 X4, Ensembl Plants 39)

Genes assigned to this bin (1):
- MDO1 (telomere-capping, CST complex subunit)

MapMan bin: Cell cycle > interphase > DNA replication > telomere replication > telomere integrity maintenance complex > TEN1 component
Identifier: 13.2.2.5.2.2
Parent bin: Cell cycle > interphase > DNA replication > telomere replication > telomere integrity maintenance complex
